Carbapenem biosynthesis - Rhizobium ruizarguesonis
KEGG pathway rrg00332
Organism: Rhizobium ruizarguesonis (Prokaryotes > Bacteria > Alphaproteobacteria > Rhizobium)
Genes are placed on KEGG's reference pathway by orthology. The organism may not use every step.
Class: Metabolism > Biosynthesis of other secondary metabolites

Reactions
- L-Glutamate => L-Glutamyl 5-phosphate. ATP + L-Glutamate <=> ADP + L-Glutamyl 5-phosphate (R00239, EC 2.7.2.11). Catalysed by glutamate 5-kinase: J3P73_24240.
- L-Glutamyl 5-phosphate => L-Glutamate 5-semialdehyde. L-Glutamate 5-semialdehyde + Orthophosphate + NADP+ <=> L-Glutamyl 5-phosphate + NADPH + H+ (R03313, EC 1.2.1.41). Catalysed by glutamate-5-semialdehyde dehydrogenase: J3P73_24245.
